Pathway: Carbon fixation in photosynthetic organisms - Halorubrum lacusprofundi
KEGG pathway hla00710
Organism: Halorubrum lacusprofundi (Prokaryotes > Archaea > Methanobacteriota > Halorubrum)
Derived from the reference map by orthology, which does not show that the pathway is active here.
Class: Metabolism > Energy metabolism

[CAM (Crassulacean acid metabolism), dark (module M00168, complete in this genome)]
Step 1: Phosphoenolpyruvate + CO2 => Oxaloacetate. Orthophosphate + Oxaloacetate <=> H2O + Phosphoenolpyruvate + CO2 (R00345, EC 4.1.1.31). Catalysed by phosphoenolpyruvate carboxylase: Hlac_2311.
Step 2: Oxaloacetate => (S)-Malate. (S)-Malate + NAD+ <=> Oxaloacetate + NADH + H+ (R00342, EC 1.1.1.37). Catalysed by malate dehydrogenase: Hlac_2649.

[Further reactions]
  3-Phospho-D-glycerate => 3-Phospho-D-glyceroyl phosphate. ATP + 3-Phospho-D-glycerate <=> ADP + 3-Phospho-D-glyceroyl phosphate (R01512, EC 2.7.2.3). Catalysed by phosphoglycerate kinase: Hlac_2372.
  3-Phospho-D-glyceroyl phosphate => D-Glyceraldehyde 3-phosphate. D-Glyceraldehyde 3-phosphate + Orthophosphate + NAD+ <=> 3-Phospho-D-glyceroyl phosphate + NADH + H+ (R01061, EC 1.2.1.12, 1.2.1.59). Catalysed by glyceraldehyde 3-phosphate dehydrogenase (phosphorylating): Hlac_2371; glyceraldehyde-3-phosphate dehydrogenase (NAD(P)+) (phosphorylating): Hlac_1672.
  3-Phospho-D-glyceroyl phosphate => D-Glyceraldehyde 3-phosphate. D-Glyceraldehyde 3-phosphate + Orthophosphate + NADP+ <=> 3-Phospho-D-glyceroyl phosphate + NADPH + H+ (R01063, EC 1.2.1.59). Catalysed by glyceraldehyde-3-phosphate dehydrogenase (NAD(P)+) (phosphorylating): Hlac_1672.
  D-Glyceraldehyde 3-phosphate <=> Glycerone phosphate (R01015, EC 5.3.1.1). Catalysed by triosephosphate isomerase (TIM): Hlac_0683.
  D-Glyceraldehyde 3-phosphate + Glycerone phosphate => D-Fructose 1,6-bisphosphate. D-Fructose 1,6-bisphosphate <=> Glycerone phosphate + D-Glyceraldehyde 3-phosphate (R01068, EC 4.1.2.13). Catalysed by fructose-bisphosphate aldolase, class I: Hlac_2459.
  D-Fructose 1,6-bisphosphate => D-Fructose 6-phosphate. D-Fructose 1,6-bisphosphate + H2O <=> D-Fructose 6-phosphate + Orthophosphate (R00762, EC 3.1.3.11). Catalysed by fructose-1,6-bisphosphatase I: Hlac_2458.
  D-Erythrose 4-phosphate + Glycerone phosphate => Sedoheptulose 1,7-bisphosphate. Sedoheptulose 1,7-bisphosphate <=> Glycerone phosphate + D-Erythrose 4-phosphate (R01829, EC 4.1.2.13). Catalysed by fructose-bisphosphate aldolase, class I: Hlac_2459.
  D-Ribose 5-phosphate <=> D-Ribulose 5-phosphate (R01056, EC 5.3.1.6). Catalysed by ribose 5-phosphate isomerase A: Hlac_2632.
  Oxaloacetate => Phosphoenolpyruvate. ATP + Oxaloacetate <=> ADP + Phosphoenolpyruvate + CO2 (R00341, EC 4.1.1.49). Catalysed by phosphoenolpyruvate carboxykinase (ATP): Hlac_2236.
  (S)-Malate <=> Pyruvate + CO2. (S)-Malate + NADP+ <=> Pyruvate + CO2 + NADPH + H+ (R00216, EC 1.1.1.40). Catalysed by malate dehydrogenase (oxaloacetate-decarboxylating)(NADP+): Hlac_1525.

[Modules complete in this genome]
  CAM (Crassulacean acid metabolism), dark (M00168)
